matairesinol biosynthesis

Organism: Solanum melongena
Source: EggplantCyc enzyme list, placed on PMN pathways by enzyme name (computationally predicted pathway/genome database)

Reactions in order:
1. 2 coniferyl alcohol + hydrogen peroxide => 2 coniferyl alcohol radical + 2 H2O (EC 1.11.1.7; RXN-17352)
   no enzyme is linked to this step in the database
2. 4 coniferyl alcohol + dioxygen => 4 coniferyl alcohol radical + 2 H2O (EC 1.10.3.2; RXN-17351)
   no enzyme is linked to this step in the database
3. 2 coniferyl alcohol radical => (+)-pinoresinol (EC 1.10.3.-; RXN-8677)
   no enzyme is linked to this step in the database
   follows step 1
4. H+ + (+)-pinoresinol + NADPH => (+)-lariciresinol + NADP+ (EC 1.23.1.1; RXN-8678)
   enzyme: (+)-pinoresinol reductase, encoded by SME2.5_02553.1_G00006.1, SME2.5_05982.1_G00001.1, SME2.5_05982.1_G00002.1, SME2.5_05982.1_G00005.1, SME2.5_10927.1_G00002.1, SME2.5_10927.1_G00003.1
5. (+)-lariciresinol + NADPH + H+ => (-)-secoisolariciresinol + NADP+ (EC 1.23.1.2; RXN-8679)
   enzyme: (-)-lariciresinol reductase, encoded by SME2.5_02553.1_G00006.1, SME2.5_05982.1_G00005.1
   enzyme: (+)-lariciresinol reductase, encoded by SME2.5_05982.1_G00001.1, SME2.5_05982.1_G00002.1, SME2.5_10927.1_G00002.1, SME2.5_10927.1_G00003.1
6. (-)-secoisolariciresinol + NAD+ => H+ + (3R,4R)-3,4-bis(4-hydroxy-3-methoxybenzyl)tetrahydro-2-furanol + NADH (EC 1.1.1; RXN-8680)
   enzyme: (-)-secoisolariciresinol dehydrogenase, encoded by SME2.5_03464.1_G00008.1, SME2.5_00565.1_G00003.1, SME2.5_00713.1_G00006.1, SME2.5_00713.1_G00008.1, SME2.5_07665.1_G00003.1
7. (3R,4R)-3,4-bis(4-hydroxy-3-methoxybenzyl)tetrahydro-2-furanol + NAD+ => H+ + (-)-matairesinol + NADH (EC 1.1.1.-; RXN-8681)
   enzyme: (-)-lactol dehydrogenase, encoded by SME2.5_03464.1_G00008.1, SME2.5_00565.1_G00003.1, SME2.5_00713.1_G00006.1, SME2.5_00713.1_G00008.1, SME2.5_07665.1_G00003.1
8. 2 coniferyl alcohol radical => (-)-pinoresinol (RXN-17353)
   no enzyme is linked to this step in the database
   follows step 2, 1
9. (-)-pinoresinol + NADPH + H+ => (-)-lariciresinol + NADP+ (EC 1.23.1.3; RXN-8683)
   enzyme: (+)-pinoresinol reductase, encoded by SME2.5_02553.1_G00006.1, SME2.5_05982.1_G00001.1, SME2.5_05982.1_G00002.1, SME2.5_05982.1_G00005.1, SME2.5_10927.1_G00002.1, SME2.5_10927.1_G00003.1
10. (-)-lariciresinol + NADPH + H+ => (+)-secoisolariciresinol + NADP+ (EC 1.23.1.4; RXN-8684)
   enzyme: (-)-lariciresinol reductase, encoded by SME2.5_02553.1_G00006.1, SME2.5_05982.1_G00005.1
   enzyme: (+)-lariciresinol reductase, encoded by SME2.5_05982.1_G00001.1, SME2.5_05982.1_G00002.1, SME2.5_10927.1_G00002.1, SME2.5_10927.1_G00003.1

Genes (11): SME2.5_02553.1_G00006.1, SME2.5_05982.1_G00001.1, SME2.5_05982.1_G00002.1, SME2.5_05982.1_G00005.1, SME2.5_10927.1_G00002.1, SME2.5_10927.1_G00003.1, SME2.5_03464.1_G00008.1, SME2.5_00565.1_G00003.1, SME2.5_00713.1_G00006.1, SME2.5_00713.1_G00008.1, SME2.5_07665.1_G00003.1

Identifier: PWY-5466
Pathway class: Lignan Biosynthesis
Linked pathways: (+)-pinoresinol -> sesamin biosynthesis; coniferyl alcohol -> phenylpropanoid biosynthesis
Evidence in the reference record: computational

Summary (from the reference record of this pathway):
General background: Lignans are a group of dimeric and/or oligomeric plant natural compounds of phenylpropanoid origin. They represent a structurally highly diverse compound class that is characterized by a 8,8'-linkage found in the C6-C3 dimers of coniferyl alcohol or other cinnamoyl alcohols although other interunit linkages (e.g. 8-5', 8-O-4) may also occur. Lignans and lignins are biosynthesized in two major branches which descend from the phenylpropanoid pathway. During the conquest of land this pathway has been substantially advanced with consequences for derivative biosyntheses such as for lignins/lignans, hydrolyzable and condensed tannins and flavonoids. Lignans are widespread among the plant kingdom but have not been found in aquatic plants such as algae indicating their crucial contribution to adaptation and fitness of terrestrial plants [PMID 11423139]. The structural biopolymers lignins and lignans accomplish different tasks in plants, lignins are involved in structural support and lignans have been attributed to protection and defense as their primary physiological functions. Taken together lignins and lignans count for about 30% of carbon in vascular plants. Beside their recognized functions as defense compounds in plants some lignans have attracted the attention of scientists because of their application in medicine and human health. Lignans possess most effective health protective and curative properties and have been employed as antioxidants [PMID 14995053], anti-carcinogenic agents [PMID 10800470] [PMID 16311631] and phytoestrogens [PMID 15377220]. Lignans can be subdivided into several structural subfamilies. The matairesinol pathway is an excellent example for a pathway that not only contains several types of lignans but also gives rise to other lignan subfamilies. (+)-pinoresinol (a furofuran) is sequentially converted to (+)-lariciresinol (a benzylaryltetrahydrofuran), (-)-secoisolariciresinol (a dibenzylbutane) and (-)-matairesinol (a dibenzylbutyrolactone) which is an intermediate in the biosynthetic route towards podophyllotoxin (an aryltetrahydronaphthalene) (compare 6-methoxypodophyllotoxin biosynthesis). About the pathway: Most lignans are optically active which results from the stereo-specific linkage that builds the various dimers. The unique protein that mediates the regio- and stereospecificity of bimolecular phenoxy radical coupling to generate oligomeric lignans and polymeric lignins has been identified and characterized [PMID 8994027]. It could be demonstrated that this protein forms a multigene family in plants [PMID 12359517] which are not limited to the formation of lignans but has been found to be involved in other biosyntheses of various phenolics employing corresponding radicals. The protein named 'dirigent protein' (DP) does not express any catalytic activity and serves only to bind and orientate the coniferyl alcohol-derived free radicals [PMID 10859176] [PMID 16023845]. The first step of the biosynthesis therefore includes two proteins, one enzyme which may be a unspecific oxidase and/or laccase and the dirigent protein mediating the radical-radical coupling with two coniferyl alcohol radical substrates [PMID 12135368] [PMID 14992596]. Two distinct enzyme classes of (+)-pinoresinol/(+)-lariciresinol reductase (PLR) have been identified that catalyze the second step in the matairesinol biosynthesis. Those enzymes are bifunctional and catalyze the enantioselective reduction of (+)-pinoresinol and (+)-lariciresinol towards (-)-secoisolaricinol as discovered in Forsythia [PMID 8910615] - left branch of the pathway- or engenders the formation of the opposite enantiomer (+)-secoisolariciresinol from (-)-pinoresinol and (-)-lariciresinol intermediates as demonstrated in western red cedar [PMID 9872995] - right branch of the pathway. Those enantiospecific enzymes have also been found in different species of the same genus [PMID 15949826]. Another bifunctional enzyme, i.e. (-)-secoisolariciresinol dehydrogenase (SDH) affords the formation of (-)-matairesinol [PMID 2037574] via the stable intermediate (-)-lactol [PMID 11278426]. The reaction mechanism was investigated in detail by means of the crystallized protein and it was shown that a catalytic triad with a strictly conserved tyrosine residue [PMID 15653677] was essential for catalytic activity [PMID 16493463].
